Hydrogen sulfide biosynthesis in Brenneria salicis ATCC 15712 = DSM 30166

Class: Sulfur metabolism. Proteins placed by automatic annotation (unreviewed entries).

Sub-pathway: sulfite from sulfate
Step 1 of 3: sulfate adenylyltransferase (EC 2.7.7.4). Genes: cysN (DES54_13221, A0A366I033), cysD (DES54_13220, A0A366I037)
  sulfate + ATP + H(+) = adenosine 5'-phosphosulfate + diphosphate [RHEA:18133]
Step 2 of 3: adenylyl-sulfate kinase (EC 2.7.1.25). Genes: cysC (DES54_13222, A0A366I030)
  adenosine 5'-phosphosulfate + ATP = 3'-phosphoadenylyl sulfate + ADP + H(+) [RHEA:24152]
Step 3 of 3: phosphoadenylyl-sulfate reductase (thioredoxin) (EC 1.8.4.8). Genes: cysH (DES54_13218, A0A366I1T6)
  [thioredoxin]-disulfide + sulfite + adenosine 3',5'-bisphosphate + 2 H(+) = [thioredoxin]-dithiol + 3'-phosphoadenylyl sulfate [RHEA:11724]

Sub-pathway: hydrogen sulfide from sulfite (NADPH route)
Step 1 of 1: assimilatory sulfite reductase (NADPH) (EC 1.8.1.2). Genes: cysJ (DES54_13216, A0A366I0K9), cysI (DES54_13217, A0A366I2S6)
  hydrogen sulfide + 3 NADP(+) + 3 H2O = sulfite + 3 NADPH + 4 H(+) [RHEA:13801]
